A KEGG organism pathway
Organism: Streptomyces violaceusniger (Prokaryotes > Bacteria > Actinomycetota > Streptomyces)
Genes are placed on KEGG's reference pathway by orthology. The organism may not use every step.

## Reactions
- Homogentisate => 4-Maleylacetoacetate. Homogentisate + Oxygen <=> 4-Maleylacetoacetate (R02519, EC 1.13.11.5). Catalysed by homogentisate 1,2-dioxygenase: Strvi_6750.
- 4-Fumarylacetoacetate => Fumarate + Acetoacetate. Acetoacetate + Fumarate <=> 4-Fumarylacetoacetate + H2O (R01364, EC 3.7.1.2). Catalysed by fumarylacetoacetase: Strvi_0792.
- Acrylic acid => Propenoyl-CoA. Acetyl-CoA + Acrylic acid <=> Acetate + Propenoyl-CoA (R05509, EC 2.8.3.12). Catalysed by glutaconate CoA-transferase, subunit A: Strvi_7683; glutaconate CoA-transferase, subunit B: Strvi_7684.
- Acrylonitrile => Acrylamide. Acrylamide <=> Acrylonitrile + H2O (R05379, EC 4.2.1.84). Catalysed by nitrile hydratase subunit alpha: Strvi_5572; nitrile hydratase subunit beta: Strvi_5573.
- Acrylamide => Acrylic acid. Acrylic acid + Ammonia <=> Acrylamide + H2O (R05551, EC 3.5.1.4). Catalysed by amidase: Strvi_6244, Strvi_8603, Strvi_9067, Strvi_3253, Strvi_9243, Strvi_6178.
- Phenylacetaldehyde => Phenylacetic acid. Phenylacetaldehyde + NAD+ + H2O <=> Phenylacetic acid + NADH + H+ (R02536, EC 1.2.1.39). Catalysed by phenylacetaldehyde dehydrogenase: Strvi_0970.
- Phenylacetonitrile => 2-Phenylacetamide. Phenylacetonitrile + H2O <=> 2-Phenylacetamide (R07854, EC 4.2.1.84). Catalysed by nitrile hydratase subunit alpha: Strvi_5572; nitrile hydratase subunit beta: Strvi_5573.
- 2-Phenylacetamide => Phenylacetic acid. 2-Phenylacetamide + H2O <=> Phenylacetic acid + Ammonia (R02540, EC 3.5.1.4). Catalysed by amidase: Strvi_6244, Strvi_8603, Strvi_9067, Strvi_3253, Strvi_9243, Strvi_6178.

The pathway described above: Styrene degradation - Streptomyces violaceusniger
KEGG pathway svl00643
Class: Metabolism > Xenobiotics biodegradation and metabolism
